Target: Btla
Organism: Mus musculus (translated from human by orthology)
Identifier: E9QNY6

Regulation collected from pathway and interaction resources:
Tnfrsf14 (Tumor necrosis factor receptor superfamily member 14) activates Btla [CellPhoneDB, HINT, HPRD, Lit-BM-17, Wang, connectomeDB2020, iTALK; PMID 16169851, 21982860, 15568026, 29061848]
Creb1 (Cyclic AMP-responsive element-binding protein 1) activates Btla [SPIKE; PMID 20864035]
Lck (Proto-oncogene tyrosine-protein kinase LCK) acts on Btla [PhosphoSite; PMID 32437509]
Vtcn1 (V-set domain containing T-cell activation inhibitor 1) acts on Btla [Cellinker, HPRD; PMID 12796776]
Ar (Androgen receptor) regulates transcription of Btla [HTRIdb; PMID 20610535]
Foxp3 (Forkhead box protein P3) regulates transcription of Btla [HTRIdb; PMID 20554955]
Binding partners, no direction known: Btla [DIP, HINT; PMID 19332782, 16169851, 31126984]; Ptpn11 [HPRD, InnateDB; PMID 12796776]